A KEGG organism pathway
Organism: Candidatus Nitrosoglobus terrae (Prokaryotes > Bacteria > other Gammaproteobacteria > Nitrosoglobus)
Derived from the reference map by orthology, which does not show that the pathway is active here.

Genes
* TAO_1435: single-stranded-DNA-specific exonuclease RecJ [K07462; EC 3.1.-.-]
* TAO_1654: single-stranded DNA-binding protein [K03111]
* TAO_0701: DNA repair protein RecO [K03584]
* TAO_1681: recombination protein RecR [K06187]
* TAO_1393: DNA recombination protein RecA [K03553]
* TAO_0262: DNA polymerase I [K02335; EC 2.7.7.7]
* TAO_0095: Holliday junction DNA helicase RuvA [K03550]
* TAO_0096: Holliday junction DNA helicase RuvB [K03551; EC 5.6.2.4]
* TAO_0094: crossover junction endodeoxyribonuclease RuvC [K01159; EC 3.1.21.10]
* TAO_0597: ATP-dependent DNA helicase RecG [K03655; EC 5.6.2.4]
* TAO_0912: DNA polymerase III subunit alpha [K02337; EC 2.7.7.7]
* TAO_0002: DNA polymerase III subunit beta [K02338; EC 2.7.7.7]
* TAO_1679: DNA polymerase III subunits gamma and tau [K02343; EC 2.7.7.7]
* TAO_0532: DNA polymerase III subunit delta [K02340; EC 2.7.7.7]
* TAO_1039: DNA polymerase III subunit delta' [K02341; EC 2.7.7.7]
* TAO_0379: DNA polymerase III subunit epsilon [K02342; EC 2.7.7.7]
* TAO_1086: DNA polymerase III chi subunit HolC [K02339; EC 2.7.7.7]
* TAO_0013: primosome assembly protein PriA [K04066; EC 5.6.2.4]

This pathway is Homologous recombination - Candidatus Nitrosoglobus terrae.
KEGG pathway ntt03440
Class: Genetic Information Processing > Replication and repair
